Organism: Kocuria sediminis. Proteins placed by automatic annotation (unreviewed entries).

Sub-pathway: dimethylallyl diphosphate from (2E)-4-hydroxy-3-methylbutenyl diphosphate
Step 1 of 1: 4-hydroxy-3-methylbut-2-enyl diphosphate reductase (EC 1.17.7.4). Genes: ispH (GMA12_00255, A0A6N8GEN7)
  isopentenyl diphosphate + 2 oxidized [2Fe-2S]-[ferredoxin] + H2O = (2E)-4-hydroxy-3-methylbut-2-enyl diphosphate + 2 reduced [2Fe-2S]-[ferredoxin] + 2 H(+) [RHEA:24488]
  dimethylallyl diphosphate + 2 oxidized [2Fe-2S]-[ferredoxin] + H2O = (2E)-4-hydroxy-3-methylbut-2-enyl diphosphate + 2 reduced [2Fe-2S]-[ferredoxin] + 2 H(+) [RHEA:24825]

Sub-pathway: dimethylallyl diphosphate from isopentenyl diphosphate
Step 1 of 1: isopentenyl-diphosphate Delta-isomerase (EC 5.3.3.2). Genes: idi (GMA12_15485, A0A6N8GNQ1)
  isopentenyl diphosphate = dimethylallyl diphosphate [RHEA:23284]

Pathway: dimethylallyl diphosphate biosynthesis (isoprenoid biosynthesis) in Kocuria sediminis.
